Regulon: Cagra.0891s0003 targets
Species: Capsella grandiflora
Database: PlantRegMap
Method: promoter motif matches that lie in conserved elements or pass the FunTFBS conservation filter

Targets with a functional binding site (FunTFBS) (3):
Cagra.3356s0082, Cagra.1361s0033, Cagra.2350s0057

Targets with a motif in a conserved element (41):
Cagra.7234s0005, Cagra.1031s0001, Cagra.5588s0020, Cagra.21839s0001, Cagra.1725s0020, Cagra.8874s0014, Cagra.0701s0008, Cagra.4031s0038, Cagra.0596s0032, Cagra.23565s0002, Cagra.0926s0025, Cagra.0402s0038, Cagra.2961s0011, Cagra.0926s0089, Cagra.5711s0001, Cagra.0096s0054, Cagra.7094s0011, Cagra.6624s0024, Cagra.1968s0125, Cagra.2622s0026, Cagra.0133s0062, Cagra.1822s0062, Cagra.4909s0021, Cagra.6994s0001, Cagra.0239s0004,
Cagra.4003s0044, Cagra.23565s0003, Cagra.0381s0006, Cagra.2181s0003, Cagra.0007s0067, Cagra.1361s0021, Cagra.0084s0025, Cagra.6011s0020, Cagra.5641s0051, Cagra.0004s0005, Cagra.3099s0002, Cagra.0007s0068, Cagra.0925s0001, Cagra.0946s0049, Cagra.0050s0038, Cagra.2460s0048
